Pentose phosphate pathway in Thermodesulfitimonas autotrophica

Class: Carbohydrate degradation. Proteins placed by automatic annotation (unreviewed entries).

Sub-pathway: D-glyceraldehyde 3-phosphate and beta-D-fructose 6-phosphate from D-ribose 5-phosphate and D-xylulose 5-phosphate (non-oxidative stage)
Step 2 of 3: transaldolase (EC 2.2.1.2). Genes: tal (EDD75_1100, A0A3N5AT69)
  D-sedoheptulose 7-phosphate + D-glyceraldehyde 3-phosphate = D-erythrose 4-phosphate + beta-D-fructose 6-phosphate [RHEA:17053]
